# Exopolysaccharide biosynthesis - Maioricimonas rarisocia
KEGG pathway mri00543
Organism: Maioricimonas rarisocia (Prokaryotes > Bacteria > Planctomycetota > Maioricimonas)
Genes are placed on KEGG's reference pathway by orthology. The organism may not use every step.
Class: Metabolism > Glycan biosynthesis and metabolism

Genes
- Mal4_37830: WecA-like glycosyltransferase [K02851; EC 2.7.8.33, 2.7.8.35]
- Mal4_44350: WecA-like glycosyltransferase [K02851; EC 2.7.8.33, 2.7.8.35]
- patA_2 (Mal4_31220): Peptidoglycan O-acetyltransferase [K19294]
- cysE (Mal4_20920): Serine acetyltransferase [K00640; EC 2.3.1.30]
